# Solute transport > channels > MIP family > Nodulin-26-like intrinsic protein (NIP)

Organism: Solanum lycopersicum
Source: MapMan bin assignment (PLAZA 5.0)

Genes assigned to this bin (10):
LOC101244210, LOC101254354, LOC101244673, LOC101243873, LOC101253463, LOC101246598, LOC101244806, LOC101258210, LOC101055507, LOC101252874

Identifier: 24.3.1.1
Parent bin: Solute transport > channels > MIP family
